A KEGG organism pathway
Organism: Puccinia striiformis f. sp. tritici (wheat yellow rust fungus) (Eukaryotes > Fungi > Basidiomycetes > Pucciniomycetes)
The steps and any description are KEGG's general ones. This genome's genes are matched to them by orthology.

[Reactions]
  Dolichyl phosphate D-mannose + [Protein]-L-serine => (Man)1 (Ser/Thr)1. Dolichyl phosphate D-mannose + [Protein]-L-serine <=> Dolichyl phosphate + G13027 (R07620, EC 2.4.1.109). Catalysed by dolichyl-phosphate-mannose-protein mannosyltransferase: Pst134EA_002750, Pst134EA_004618, Pst134EA_009070, Pst134EA_031520.

Name of this pathway: Mannose type O-glycan biosynthesis - Puccinia striiformis f. sp. tritici (wheat yellow rust fungus)
KEGG pathway pstr00515
Class: Metabolism > Glycan biosynthesis and metabolism
